EMBL GEMs Actinokineospora spheciospongiae EG49: Murein Biosynthesis
Organism: Actinokineospora spheciospongiae EG49
10 reactions and 6 genes.
The model file names no subsystems; reactions are grouped by the subsystem or pathway that their identifiers have in BiGG, VMH, KEGG or MetaCyc, so a group may be only a fragment of its pathway.

reaction | equation | compartment | EC | gene rule | PMID
Murein D,D-carboxypeptidase (murein5p3p) (periplasm) | H2O + Two linked disacharide pentapeptide and tripeptide murein units (uncrosslinked, middle of chain) → D-Alanine + Two linked disacharide tetrapeptide and tripeptide murein units (uncrosslinked, middle of chain) | periplasm | 3.4.16.4 | WP_084176261.1 | -
Murein polymerizing transglycosylase | 2 Undecaprenyl-diphospho-N-acetylmuramoyl-(N-acetylglucosamine)-L-ala-D-glu-meso-2,6-diaminopimeloyl-D-ala-D-ala [cytosol] → 2 H+ [cytosol] + 2 Undecaprenyl diphosphate [cytosol] + Two linked disacharide pentapeptide murein units (uncrosslinked, middle of chain) [periplasm] | several | - | WP_063936012.1 or WP_084176428.1 or (WP_063936012.1 and WP_084176416.1) | -
Murein crosslinking transpeptidase 1A:(A2pm->D-ala) (periplasm) | Two linked disacharide pentapeptide murein units (uncrosslinked, middle of chain) → D-Alanine + Two disacharide linked murein units, pentapeptide crosslinked tetrapeptide (A2pm->D-ala) (middle of chain) | periplasm | - | WP_035289767.1 or WP_063936012.1 or WP_084175391.1 | -
Murein D,D-carboxypeptidase (murein5px4p) (periplasm) | H2O + Two disacharide linked murein units, pentapeptide crosslinked tetrapeptide (A2pm->D-ala) (middle of chain) → D-Alanine + Two disacharide linked murein units, tetrapeptide corsslinked tetrapeptide (A2pm->D-ala) (middle of chain) | periplasm | 3.4.16.4 | WP_084176261.1 | -
Murein crosslinking transpeptidase 1B:(A2pm->A2pm) (periplasm) | Two linked disacharide pentapeptide murein units (uncrosslinked, middle of chain) → D-Alanyl-D-alanine + Two disacharide linked murein units, pentapeptide corsslinked tripeptide (A2pm->A2pm) (middle of chain) | periplasm | - | WP_035289767.1 or WP_063936012.1 or WP_084175391.1 | -
Murein D,D-carboxypeptidase (murein5p5p) (periplasm) | H2O + Two linked disacharide pentapeptide murein units (uncrosslinked, middle of chain) → D-Alanine + Two linked disacharide pentapeptide and tetrapeptide murein units (uncrosslinked, middle of chain) | periplasm | 3.4.16.4 | WP_084176261.1 | -
Murein D,D-carboxypeptidase (murein5p4p) (periplasm) | H2O + Two linked disacharide pentapeptide and tetrapeptide murein units (uncrosslinked, middle of chain) → D-Alanine + Two linked disacharide tetrapeptide murein units (uncrosslinked, middle of chain) | periplasm | 3.4.16.4 | WP_084176261.1 | -
Murein polymerizing transglycosylase 2 (three linked units) | Undecaprenyl-diphospho-N-acetylmuramoyl-(N-acetylglucosamine)-L-ala-D-glu-meso-2,6-diaminopimeloyl-D-ala-D-ala [cytosol] + Two linked disacharide pentapeptide murein units (uncrosslinked, middle of chain) [periplasm] → H+ [cytosol] + Undecaprenyl diphosphate [cytosol] + Three linked disacharide pentapeptide murein units (uncrosslinked, middle of chain) [periplasm] | several | - | WP_063936012.1 or (WP_063936012.1 and WP_084176416.1) | -
Murein crosslinking transpeptidase 1A:(A2pm->D-ala) (periplasm) | Three linked disacharide pentapeptide murein units (uncrosslinked, middle of chain) → 2 D-Alanine + Three disacharide linked murein units (pentapeptide crosslinked tetrapeptide (A2pm->D-ala) tetrapeptide corsslinked tetrapeptide (A2pm->D-ala)) (middle of chain) | periplasm | - | WP_035289767.1 or WP_063936012.1 or WP_084175391.1 | -
Murein D,D-carboxypeptidase (murein5px4px4p) (periplasm) | H2O + Three disacharide linked murein units (pentapeptide crosslinked tetrapeptide (A2pm->D-ala) tetrapeptide corsslinked tetrapeptide (A2pm->D-ala)) (middle of chain) → D-Alanine + Three disacharide linked murein units (tetrapeptide crosslinked tetrapeptide (A2pm->D-ala) & tetrapeptide corsslinked tetrapeptide (A2pm->D-ala)) (middle of chain) | periplasm | 3.4.16.4 | WP_084176261.1 | -